S-adenosyl-L-methionine biosynthesis in Caloenas nicobarica

Class: Amino-acid biosynthesis. Proteins placed by automatic annotation (unreviewed entries).

Sub-pathway: S-adenosyl-L-methionine from L-methionine
Step 1 of 1: methionine adenosyltransferase (EC 2.5.1.6). Genes: Mat1a (CALNIC_R08939, A0A7K6SUV6), Mat2a (CALNIC_R03878, A0A7K6TBM2)
  L-methionine + ATP + H2O = S-adenosyl-L-methionine + phosphate + diphosphate [RHEA:21080]

Not placed at a step:
Other members. Genes: Mat2b (CALNIC_R12154, A0A7K6TFI4)
